Organism: Cucumis sativus

Inferred computationally, by protein orthology, from the curated rice pathway; names of forms and residue numbers follow that pathway's proteins.

Steps (the source gives no order):

Reaction 1: trans-zeatin+UDP-D-glucose->trans-zeatin-7-N-glucoside+UDP
Inputs: trans-zeatin + UDP-Glc
Outputs: trans-zeatin-7-N-glucoside + UDP
Compartment: cytosol
Where:
  UDP-Glc = UDP-alpha-D-glucose(2-)

Reaction 2: dihydrozeatin+UDP-D-glucose->dihydrozeatin-7-N-dihydrozeatin+UDP
Inputs: dihydrozeatin + UDP-Glc
Outputs: dihydrozeatin-7-N-dihydrozeatin + UDP
Compartment: cytosol

Reaction 3: isopentenyladenine+UDP-D-glucose->isopentenyladenine-7-N-glucoside+UDP
Inputs: isopentenyladenine + UDP-Glc
Outputs: isopentenyladenine-7-N-glucoside + UDP
Compartment: cytosol
Where:
  isopentenyladenine = N(6)-dimethylallyladenine

Reaction 4: benzyladenine+UDP-D-glucose->benzyladenine-7-N-glucoside+UDP
Inputs: benzyladenine + UDP-Glc
Outputs: benzyladenine-7-N-glucoside + UDP
Compartment: cytosol
Where:
  benzyladenine = N-benzyladenine

Reaction 5: kinetin+UDP-D-glucose->kinetin-7-N-glucoside+UDP
Inputs: kinetin + UDP-Glc
Outputs: kinetin-7-N-glucoside + UDP
Compartment: cytosol

Reaction 6: cis-zeatin+UDP-D-glucose->cis-zeatin-7-N-glucoside+UDP
Inputs: cis-zeatin + UDP-Glc
Outputs: cis-zeatin-7-N-glucoside + UDP
Compartment: cytosol
Enzyme or catalyst: UDP glucosyltransferase, hexosyltransferase activity (EC 2.4.1)
Where:
  UDP glucosyltransferase = any of Homologues of cytokinin-N-glucosyltransferase (LOC_OS07G13800.1), Homologues of UDP-glucoronosyl and UDP-glucosyl transferase domain containing protein (LOC_OS07G13770.1), LOC101205204
  Homologues of cytokinin-N-glucosyltransferase (LOC_OS07G13800.1) = any of LOC101209577, LOC101213077, LOC101207839, Csa_1G527350, Csa_6G009390
  Homologues of UDP-glucoronosyl and UDP-glucosyl transferase domain containing protein (LOC_OS07G13770.1) = any of Csa_6G009390, LOC101207839, LOC101209577, LOC101213077

Reaction 7: trans-zeatin-O-glucoside+UDP-D-glucose->trans-zeatin-O-glucoside-7-N-glucoside+UDP
Inputs: trans-zeatin-O-glucoside + UDP-Glc
Outputs: trans-zeatin-O-glucoside-7-N-glucoside + UDP
Compartment: cytosol

Genes (6): Csa_1G527350, Csa_6G009390, LOC101205204, LOC101207839, LOC101209577, LOC101213077

These steps make up the pathway: Cytokinins 7-N-glucoside biosynthesis
Plant Reactome R-CSA-1119292; GO: cytokinin biosynthetic process (GO:0009691)

Parent pathway: Hormone signaling, transport, and metabolism